# Cyanoamino acid metabolism - Spiroplasma tabanidicola
KEGG pathway stab00460
Organism: Spiroplasma tabanidicola (Prokaryotes > Bacteria > Mycoplasmatota > Spiroplasma)
Derived from the reference map by orthology, which does not show that the pathway is active here.
Only part of this genome's gene assignments is listed here.
Class: Metabolism > Metabolism of other amino acids

Reactions:
L-Aspartate => L-Asparagine. ATP + L-Aspartate + Ammonia <=> AMP + Diphosphate + L-Asparagine (R00483, EC 6.3.1.1). Catalysed by aspartate--ammonia ligase: asnA (STABA_v1c00190).
Glycine <=> L-Serine. 5,10-Methylenetetrahydrofolate + Glycine + H2O <=> Tetrahydrofolate + L-Serine (R00945, EC 2.1.2.1). Catalysed by glycine hydroxymethyltransferase: glyA (STABA_v1c06970).
